Organism: Fusarium nygamai. Proteins placed by automatic annotation (unreviewed entries).

Sub-pathway: (S)-allantoin from urate
Step 1 of 3: factor independent urate hydroxylase (EC 1.7.3.3). Genes: FNYG_03077 (A0A2K0WMN7)
  urate + O2 + H2O = 5-hydroxyisourate + H2O2 [RHEA:21368]

Pathway: urate degradation (purine metabolism) in Fusarium nygamai.
